Organism: Arachis duranensis
Source: PlantRegMap
Method: promoter motif matches that lie in conserved elements or pass the FunTFBS conservation filter

Targets with a functional binding site (FunTFBS) (184):
Aradu.0I018, Aradu.W9K1H, Aradu.IW7Z9, Aradu.2LP8R, Aradu.4Q300, Aradu.XX2R4, Aradu.KB7BY, Aradu.YJC68, Aradu.UJ4T4, Aradu.80C88, Aradu.6T1KT, Aradu.EW6JK, Aradu.VPK4L, Aradu.97CLB, Aradu.196BE, Aradu.172F0, Aradu.KJJ3J, Aradu.4T64T, Aradu.F5PYX, Aradu.VMQ71, Aradu.MV71Z, Aradu.3L6RF, Aradu.STQ8Y, Aradu.E7YKF, Aradu.XY90R,
Aradu.JG252, Aradu.BGD6L, Aradu.707UY, Aradu.I330N, Aradu.251QA, Aradu.I4YAG, Aradu.RD2G2, Aradu.RT4UG, Aradu.KE0W0, Aradu.FU7NG, Aradu.T98UT, Aradu.1SJ61, Aradu.980YE, Aradu.FE74J, Aradu.45YRJ, Aradu.QR3BW, Aradu.9KN5U, Aradu.0V3J8, Aradu.RA03Y, Aradu.MI1NV, Aradu.I7JGL, Aradu.G44IN, Aradu.JP9DW, Aradu.T2VBJ, Aradu.H853J,
Aradu.R9EDT, Aradu.4VH05, Aradu.W5JRX, Aradu.Z21S2, Aradu.D7GNY, Aradu.7KS6X, Aradu.IG2QJ, Aradu.XLP63, Aradu.EQ095, Aradu.XD6XT, Aradu.5DM5A, Aradu.VAW7S, Aradu.EIE9G, Aradu.XE9AS, Aradu.P2LEZ, Aradu.D464G, Aradu.TPT08, Aradu.MM3XA, Aradu.M9L15, Aradu.WV5C5, Aradu.KW4Y4, Aradu.R42ZP, Aradu.15AHP, Aradu.30LB3, Aradu.9Z5HY,
Aradu.46B2P, Aradu.E2TQA, Aradu.YM0U3, Aradu.C881Z, Aradu.JEX5P, Aradu.P8EDM, Aradu.NC9F3, Aradu.CF5UA, Aradu.LMZ0Z, Aradu.J2RFS, Aradu.P3UTG, Aradu.5B569, Aradu.B1PDV, Aradu.J6V06, Aradu.CDJ2J, Aradu.VV0H9, Aradu.P28V8, Aradu.YWN5L, Aradu.7F1VN, Aradu.K6MA4, Aradu.7K5LY, Aradu.ZCT9N, Aradu.84H5S, Aradu.VS6K4, Aradu.JR8JR,
Aradu.XNS1F, Aradu.2II5H, Aradu.WS1M9, Aradu.P8C3D, Aradu.UIC09, Aradu.6082J, Aradu.T0V0F, Aradu.RS75T, Aradu.0D9UK, Aradu.SW1CB, Aradu.LDI0R, Aradu.DC7ZF, Aradu.61GLY, Aradu.T7EMW, Aradu.A49U5, Aradu.Z0XWC, Aradu.P7H6T, Aradu.HY7TP, Aradu.U83W4, Aradu.29AS3, Aradu.RPR6R, Aradu.35NH5, Aradu.I9SPE, Aradu.CW19Q, Aradu.P3K5R,
Aradu.QD6DL, Aradu.D1GBR, Aradu.PIA7H, Aradu.IB8J3, Aradu.8X203, Aradu.X5K3E, Aradu.B5TUV, Aradu.Y66P0, Aradu.UAB6A, Aradu.R77I5, Aradu.J09QX, Aradu.XL8EL, Aradu.21YTC, Aradu.Z2BTR, Aradu.0B375, Aradu.6V2BQ, Aradu.BNY19, Aradu.Z34FG, Aradu.G1B6G, Aradu.N0WEE, Aradu.HD6HL, Aradu.L933I, Aradu.6E3VS, Aradu.G54CE, Aradu.RR5QE,
Aradu.8MU0Q, Aradu.0P9WS, Aradu.Q81QE, Aradu.1F1XW, Aradu.CX1VB, Aradu.6A1L2, Aradu.ZUK60, Aradu.NF7GA, Aradu.01PFD, Aradu.16E7C, Aradu.IU999, Aradu.92DR8, Aradu.GUI8I, Aradu.GT1PK, Aradu.VTE0U, Aradu.U01Y5, Aradu.A0BCT, Aradu.73C42, Aradu.MQK7K, Aradu.FV83T, Aradu.M0VKX, Aradu.64B2V, Aradu.T6N43, Aradu.YFQ3P, Aradu.XX1YI,
Aradu.98UWC, Aradu.38XKM, Aradu.Z6NV1, Aradu.IFZ2Q, Aradu.LZJ8E, Aradu.NHH15, Aradu.BR22Q, Aradu.1RE3L, Aradu.03WW6

Targets with a motif in a conserved element (903):
Aradu.95EP3, Aradu.9T5I3, Aradu.S4P4Y, Aradu.28UGC, Aradu.G78T6, Aradu.LF9C0, Aradu.PV79J, Aradu.P4KXR, Aradu.7FN1T, Aradu.42YD4, Aradu.7950J, Aradu.30PYG, Aradu.HB0SB, Aradu.AYC9R, Aradu.70C45, Aradu.V7TK8, Aradu.9W6N4, Aradu.J822K, Aradu.IZZ0U, Aradu.2F17T, Aradu.C4XC4, Aradu.262YC, Aradu.Z07JX, Aradu.FXD9N, Aradu.TA161,
Aradu.T2BI1, Aradu.IQZ4T, Aradu.LGL00, Aradu.VBE4X, Aradu.7RU4D, Aradu.A39EY, Aradu.I6926, Aradu.XWZ7Z, Aradu.T63NS, Aradu.NS7I7, Aradu.IWT7W, Aradu.1AI9C, Aradu.17F9I, Aradu.6GZ9E, Aradu.IW8J6, Aradu.L6VRR, Aradu.SF9ZV, Aradu.C6Z0L, Aradu.YEI2H, Aradu.M66BW, Aradu.MT63F, Aradu.08EQ7, Aradu.AE580, Aradu.KSK2P, Aradu.CZA7U,
Aradu.KM0LY, Aradu.E8TZV, Aradu.24V9G, Aradu.C3YLC, Aradu.A68HE, Aradu.ZLX26, Aradu.W4S0X, Aradu.Y7SIX, Aradu.7W2Z9, Aradu.U2DTG, Aradu.Z6AED, Aradu.TR8YP, Aradu.A2CMF, Aradu.54RPC, Aradu.ER2FJ, Aradu.P3568, Aradu.RFK9W, Aradu.51BBB, Aradu.T5EWH, Aradu.RLM0W, Aradu.W6W5Z, Aradu.DUW28, Aradu.JY9SV, Aradu.Z0PGW, Aradu.NS576,
Aradu.463X7, Aradu.DU7VI, Aradu.E3GM7, Aradu.S5CLV, Aradu.4Y901, Aradu.VR345, Aradu.38L67, Aradu.JF1N5, Aradu.H08M7, Aradu.3X3DN, Aradu.LMV8M, Aradu.NG8V7, Aradu.IYZ29, Aradu.428LC, Aradu.95F2Q, Aradu.V94NN, Aradu.3R7AR, Aradu.VF3QV, Aradu.CMZ2S, Aradu.CE4WL, Aradu.S1HAS, Aradu.H5EIL, Aradu.B73ZN, Aradu.WLH9X, Aradu.CKV49,
Aradu.ST3KE, Aradu.5E1NU, Aradu.8P0M6, Aradu.F565P, Aradu.DB2R5, Aradu.QPF90, Aradu.L1NQG, Aradu.SBR62, Aradu.FB546, Aradu.R5ZHP, Aradu.UA6N2, Aradu.174XF, Aradu.Z5Q67, Aradu.934TY, Aradu.CU6BX, Aradu.KYI0F, Aradu.E09D3, Aradu.BI9F2, Aradu.XCW3G, Aradu.3SF6Q, Aradu.K2GBA, Aradu.ZUI3P, Aradu.23YFK, Aradu.M11AR, Aradu.WQQ8F,
Aradu.2AQ0S, Aradu.ANJ8N, Aradu.WG7B0, Aradu.V26BD, Aradu.HXU0X, Aradu.52T5J, Aradu.A1GM4, Aradu.K7CLQ, Aradu.3TM2J, Aradu.G0EI6, Aradu.2ZA2R, Aradu.630EM, Aradu.ZD7QJ, Aradu.G28W3, Aradu.V2KKS, Aradu.3J25S, Aradu.XX9XI, Aradu.J16T3, Aradu.R4B2I, Aradu.10WDS, Aradu.U2IJN, Aradu.460QH, Aradu.M530F, Aradu.60TXP, Aradu.2M0AG,
Aradu.G5CNQ, Aradu.413T7, Aradu.0A06I, Aradu.XGI8M, Aradu.UN245, Aradu.0IJ43, Aradu.001N3, Aradu.F5KZV, Aradu.6I8N8, Aradu.D7HWB, Aradu.X4HEP, Aradu.9G2S5, Aradu.5UM9W, Aradu.XZN3R, Aradu.FSI5B, Aradu.4BX49, Aradu.31JVP, Aradu.20BZ5, Aradu.N5GDJ, Aradu.053WE, Aradu.TQK12, Aradu.L9M7F, Aradu.0V2J5, Aradu.B27Q1, Aradu.033W0,
Aradu.MGY3I, Aradu.FTW0W, Aradu.XC37D, Aradu.QG7T6, Aradu.I2ZW9, Aradu.DM3N9, Aradu.I4EMU, Aradu.HK2NU, Aradu.ASH01, Aradu.DUB0K, Aradu.GG1IM, Aradu.VB21H, Aradu.LND25, Aradu.BRN6K, Aradu.0CQ2X, Aradu.R3QHB, Aradu.15R8P, Aradu.3I2QZ, Aradu.RSF6Z, Aradu.IDL6T, Aradu.6XK1C, Aradu.V2Z0U, Aradu.41739, Aradu.WF1J3, Aradu.15GMT,
Aradu.P3ULI, Aradu.C9WAZ, Aradu.991QN, Aradu.P9CN5, Aradu.09997, Aradu.KY80N, Aradu.F283S, Aradu.1F1FD, Aradu.8703Y, Aradu.M0PP9, Aradu.1X5UR, Aradu.8E2VK, Aradu.EA4JI, Aradu.M3B1E, Aradu.N2I1D, Aradu.AUR99, Aradu.KB20D, Aradu.G6DKU, Aradu.V0IFJ, Aradu.WQI5W, Aradu.R0AGT, Aradu.W3YJN, Aradu.MRW76, Aradu.EYW0W, Aradu.SD4RL,
Aradu.Y2XC4, Aradu.60KGU, Aradu.SX46N, Aradu.3V0K1, Aradu.G9V5D, Aradu.92WNW, Aradu.VR2PL, Aradu.YJ28C, Aradu.BY2T1, Aradu.Y7AZ5, Aradu.Y178G, Aradu.RXL36, Aradu.DIB1B, Aradu.U7TY3, Aradu.R5P9I, Aradu.JN299, Aradu.XK6AE, Aradu.X8UPZ, Aradu.U31WK, Aradu.S7CRC, Aradu.WDZ0H, Aradu.Z197N, Aradu.GRU7L, Aradu.XT6ZQ, Aradu.5J1UL,
Aradu.LRG4C, Aradu.UT5TU, Aradu.DW9XI, Aradu.YJ8EQ, Aradu.REH5K, Aradu.K964I, Aradu.8TG7Z, Aradu.56XPW, Aradu.UL8XP, Aradu.V98A1, Aradu.ES65V, Aradu.1H5NS, Aradu.EQY7L, Aradu.CHQ4G, Aradu.TRH94, Aradu.N6KSU, Aradu.QK9FG, Aradu.15KNS, Aradu.PBY17, Aradu.KCC58, Aradu.9W3RS, Aradu.HA41X, Aradu.JF3DE, Aradu.MS2JZ, Aradu.RV5XK,
Aradu.QS26M, Aradu.MWB7X, Aradu.X2HYI, Aradu.Q8Q5Z, Aradu.RZM1H, Aradu.22DGA, Aradu.Z5B3Q, Aradu.H9GW9, Aradu.NTK4H, Aradu.SA7AK, Aradu.TJB6E, Aradu.33T7M, Aradu.7Q9WK, Aradu.7P55W, Aradu.VU7BU, Aradu.F42CB, Aradu.L5NT4, Aradu.B63C9, Aradu.47R5R, Aradu.10YFJ, Aradu.PP30Q, Aradu.09EWS, Aradu.UY1G3, Aradu.6CQ40, Aradu.9CU4Z,
Aradu.NI3BV, Aradu.97WXZ, Aradu.N4W53, Aradu.TB4YT, Aradu.B9V2B, Aradu.U4YDV, Aradu.6Y02P, Aradu.KDU2F, Aradu.12M4Z, Aradu.PLH1E, Aradu.M853L, Aradu.J25NN, Aradu.VT45G, Aradu.9CT06, Aradu.0HX8D, Aradu.NB0W9, Aradu.2GB7A, Aradu.H1QBS, Aradu.F7LJA, Aradu.HAD5C, Aradu.91M2N, Aradu.D1PNR, Aradu.59T83, Aradu.SY4E9, Aradu.B3DE0,
Aradu.346ET, Aradu.3838F, Aradu.X4SUB, Aradu.F7F2B, Aradu.MD6LF, Aradu.3Y8Y2, Aradu.KC7XQ, Aradu.NC61W, Aradu.UEM5G, Aradu.4FW5N, Aradu.V3PH3, Aradu.EC2U8, Aradu.F8TG9, Aradu.Q62VR, Aradu.D7Y0Z, Aradu.1G4QF, Aradu.1UT3Z, Aradu.144BI, Aradu.RH7UJ, Aradu.S1X34, Aradu.KE7FI, Aradu.T0VLB, Aradu.H976G, Aradu.6I1ZR, Aradu.R7UDP,
Aradu.GW45K, Aradu.MCK4G, Aradu.TYG98, Aradu.77XYB, Aradu.U33B1, Aradu.GIH0Z, Aradu.RT9LH, Aradu.VPR7N, Aradu.5B4TN, Aradu.271S6, Aradu.296NM, Aradu.0YT2V, Aradu.N2D1U, Aradu.D0S7K, Aradu.I7X6T, Aradu.Q7IXG, Aradu.MFG61, Aradu.WH75E, Aradu.Q5UQV, Aradu.MRR38, Aradu.T2EI5, Aradu.G873K, Aradu.G2R4U, Aradu.1M0CG, Aradu.IJ0H9,
Aradu.A3IE4, Aradu.XR3XN, Aradu.K1394, Aradu.938CR, Aradu.CIE3S, Aradu.TA25T, Aradu.ATF4P, Aradu.XT73H, Aradu.Q4YIY, Aradu.QT6LV, Aradu.529WM, Aradu.UIM5T, Aradu.XU2Q6, Aradu.SPS87, Aradu.QY7MG, Aradu.7G9P8, Aradu.6DL5V, Aradu.S9XBY, Aradu.I69M4, Aradu.9T6Y6, Aradu.8766K, Aradu.H4688, Aradu.4EB0K, Aradu.EAT9T, Aradu.22C6J,
Aradu.WH2W0, Aradu.5W2E7, Aradu.SB1T5, Aradu.0UF1D, Aradu.U8CR2, Aradu.T8RKE, Aradu.1H2UR, Aradu.T9YMT, Aradu.2447B, Aradu.ND5YL, Aradu.CAE71, Aradu.R9SW4, Aradu.NUY4D, Aradu.BXG29, Aradu.Y0P95, Aradu.N7KBZ, Aradu.VPZ2P, Aradu.3H3N1, Aradu.N2G7A, Aradu.V8I3A, Aradu.8ID72, Aradu.T02A4, Aradu.DYF0M, Aradu.R082J, Aradu.AE5P7,
Aradu.T12YG, Aradu.Z841H, Aradu.RPS70, Aradu.6YX1J, Aradu.L0C0C, Aradu.NJS73, Aradu.P5D7L, Aradu.AW6NB, Aradu.MH6VQ, Aradu.TA7RE, Aradu.X16AU, Aradu.Y0G2H, Aradu.BGP6I, Aradu.B6CAR, Aradu.W2ANV, Aradu.65GKN, Aradu.9V6NM, Aradu.8177G, Aradu.ZD5DD, Aradu.910RR, Aradu.ZV1K1, Aradu.K61BD, Aradu.II0SS, Aradu.A6K7H, Aradu.859SE,
Aradu.Z8CXJ, Aradu.D4TKI, Aradu.FZ70I, Aradu.W9SQK, Aradu.MJI1V, Aradu.0DW7B, Aradu.IYJ7N, Aradu.V4TIR, Aradu.QK4C3, Aradu.B8JPS, Aradu.Q57Z4, Aradu.WRK9I, Aradu.30DEE, Aradu.A6V6U, Aradu.E4FA8, Aradu.W9CPB, Aradu.E3XNU, Aradu.NX57C, Aradu.FAQ2E, Aradu.Y9QTN, Aradu.M0Y12, Aradu.IC7S4, Aradu.C0HL8, Aradu.503J9, Aradu.65A7V,
Aradu.GI47A, Aradu.25735, Aradu.EI58K, Aradu.0Q5NS, Aradu.M6SLA, Aradu.SC6RY, Aradu.CM5QW, Aradu.X3FXV, Aradu.485JI, Aradu.H8AL3, Aradu.KN298, Aradu.39IAR, Aradu.ET8VH, Aradu.I2ZQ9, Aradu.ZI5LM, Aradu.0D317, Aradu.66EP8, Aradu.AGS84, Aradu.2F0CR, Aradu.692V1, Aradu.GKT70, Aradu.RDI6I, Aradu.P2I9N, Aradu.P2ENM, Aradu.1AA4A,
Aradu.V3UH8, Aradu.WWU9B, Aradu.3ZV3U, Aradu.IS6LF, Aradu.D9XCS, Aradu.DA6YX, Aradu.6JB4Q, Aradu.56XE8, Aradu.HK7NE, Aradu.0QZ0H, Aradu.63FUW, Aradu.V4JPN, Aradu.EEX52, Aradu.L3NRF, Aradu.648DU, Aradu.J2X62, Aradu.8BK6A, Aradu.I45ZR, Aradu.SH81I, Aradu.ZN0NU, Aradu.P1I1G, Aradu.6U7NW, Aradu.ZG5UW, Aradu.S9QGV, Aradu.X9EEK,
Aradu.W34UE, Aradu.ZVP8C, Aradu.H02UW, Aradu.YN8EI, Aradu.IF8ID, Aradu.XN7MJ, Aradu.D0B19, Aradu.WXC8R, Aradu.096RP, Aradu.7R1FC, Aradu.E51A5, Aradu.ZG8VV, Aradu.X67U6, Aradu.T35UC, Aradu.4X60D, Aradu.L13D3, Aradu.ZW5JF, Aradu.8U98A, Aradu.33LL3, Aradu.BP4YL, Aradu.F40D1, Aradu.19SA2, Aradu.HKB6S, Aradu.5N0BY, Aradu.Y933B,
Aradu.NC5SJ, Aradu.7V00N, Aradu.H4RYC, Aradu.B9ZHB, Aradu.GC1Z5, Aradu.3TG3W, Aradu.41EAL, Aradu.WJZ15, Aradu.U1XFT, Aradu.7HD47, Aradu.D2MQU, Aradu.J4JB7, Aradu.Z4QRS, Aradu.QM4PI, Aradu.UZT5W, Aradu.Q5UTV, Aradu.M5PI8, Aradu.DLL0U, Aradu.LQH2Y, Aradu.C6KKN, Aradu.792MT, Aradu.GI3RP, Aradu.YP62Q, Aradu.D2IBT, Aradu.C6ILJ,
Aradu.YTF7E, Aradu.8WP5Z, Aradu.KU9RW, Aradu.VG8J5, Aradu.JMZ0B, Aradu.3E604, Aradu.I47RX, Aradu.7Y15X, Aradu.M5317, Aradu.5I03J, Aradu.P49PE, Aradu.Q5HYL, Aradu.1L2DQ, Aradu.ZG6JN, Aradu.7W6T8, Aradu.R2W4M, Aradu.GB1JK, Aradu.WX6CR, Aradu.2J9A4, Aradu.3V1BQ, Aradu.DSK3D, Aradu.M0KDX, Aradu.B4GGZ, Aradu.7ZG3E, Aradu.HP9LA,
Aradu.Z7W7G, Aradu.N64VX, Aradu.I67GN, Aradu.9HQ2J, Aradu.QN5ZJ, Aradu.AUM7B, Aradu.1M2X1, Aradu.39V24, Aradu.24BNI, Aradu.6XT4Y, Aradu.UVM2A, Aradu.UF40D, Aradu.Z0DSX, Aradu.HBL6B, Aradu.55P0G, Aradu.YR7RF, Aradu.69PE5, Aradu.DLG8U, Aradu.Z34M7, Aradu.25986, Aradu.Z0K5I, Aradu.0WX58, Aradu.W2FE7, Aradu.84KC0, Aradu.PV22A,
Aradu.RT4IP, Aradu.WME02, Aradu.506F3, Aradu.V2IK2, Aradu.JJW6C, Aradu.DC8AC, Aradu.TM4AV, Aradu.ISW95, Aradu.I72JM, Aradu.Y1F2J, Aradu.AQC23, Aradu.6S5ZL, Aradu.E1IHW, Aradu.85GH9, Aradu.I712P, Aradu.NI3KM, Aradu.JL0B3, Aradu.N0QH3, Aradu.3MJ9T, Aradu.F60UU, Aradu.M1P8G, Aradu.VXU17, Aradu.K5I1J, Aradu.P0DI4, Aradu.JB1F3,
Aradu.V4LAJ, Aradu.2E34B, Aradu.Q8BX0, Aradu.IU67T, Aradu.R8B4M, Aradu.92CPX, Aradu.K1K3V, Aradu.N327A, Aradu.NX02X, Aradu.EV8G8, Aradu.67UPX, Aradu.3H0BN, Aradu.DQ5VE, Aradu.K7Z0H, Aradu.5JP0R, Aradu.01YLW, Aradu.10ILW, Aradu.CAR17, Aradu.XEJ1X, Aradu.1D4XY, Aradu.B32PE, Aradu.IGN4H, Aradu.27WDY, Aradu.B7RDX, Aradu.G244P,
Aradu.Y3ZNL, Aradu.P8M1S, Aradu.U012P, Aradu.C01Z5, Aradu.N1SWE, Aradu.T63JX, Aradu.5NM63, Aradu.5L41W, Aradu.KY5U8, Aradu.05JBL, Aradu.D3JYW, Aradu.IK575, Aradu.S63UK, Aradu.0E5MF, Aradu.4574I, Aradu.E2TII, Aradu.P28BU, Aradu.N90WJ, Aradu.1WT6A, Aradu.25F61, Aradu.V7PRA, Aradu.05RMW, Aradu.C0IBC, Aradu.VT1Y0, Aradu.1B26I,
Aradu.EU6TW, Aradu.L195Q, Aradu.L9AIZ, Aradu.CL7XX, Aradu.9G3BP, Aradu.XBQ2A, Aradu.BEW9Q, Aradu.C674J, Aradu.R5E03, Aradu.H3GCV, Aradu.L2LBP, Aradu.TW0A0, Aradu.H49AM, Aradu.WEB5E, Aradu.H541Y, Aradu.J2FQC, Aradu.GF9AR, Aradu.G5KEN, Aradu.ZMN8D, Aradu.ZMP2F, Aradu.CC3KD, Aradu.MVH94, Aradu.K6YI3, Aradu.C5DHY, Aradu.32S5E,
Aradu.C523Q, Aradu.9F0UY, Aradu.L9WUK, Aradu.GTZ9I, Aradu.L2FHA, Aradu.I0IKC, Aradu.W2A66, Aradu.YL3ZN, Aradu.BA3PZ, Aradu.Z89UJ, Aradu.UC09A, Aradu.B6PKG, Aradu.31ZZF, Aradu.DEI3I, Aradu.G8KNY, Aradu.DA3TQ, Aradu.VLZ8D, Aradu.RA5XM, Aradu.X1PQU, Aradu.DGC2S, Aradu.M7N57, Aradu.9MT7M, Aradu.31RFE, Aradu.4T6AL, Aradu.W4XIL,
Aradu.EMW16, Aradu.PY4IF, Aradu.0Q04D, Aradu.Q1WBI, Aradu.U3X2M, Aradu.DSK8P, Aradu.1Y13Q, Aradu.8L9C5, Aradu.1K4IQ, Aradu.4KD32, Aradu.FF4D5, Aradu.WB15T, Aradu.LG4K6, Aradu.3D2PD, Aradu.1C9UI, Aradu.6B954, Aradu.C0YC9, Aradu.P0L8F, Aradu.E9P6L, Aradu.V1K3S, Aradu.FH10G, Aradu.3NB56, Aradu.27T3V, Aradu.B26Z6, Aradu.3J4Q3,
Aradu.A0QSC, Aradu.UV8VI, Aradu.I9QPX, Aradu.E5WTS, Aradu.JZ5YG, Aradu.H6K8J, Aradu.9DL4P, Aradu.9T4H8, Aradu.DPF9Q, Aradu.1E463, Aradu.618KY, Aradu.70KDN, Aradu.HAW8C, Aradu.W0F8W, Aradu.51E8U, Aradu.S4I37, Aradu.43NSJ, Aradu.X4RP7, Aradu.W013I, Aradu.H33JG, Aradu.69509, Aradu.MA612, Aradu.M601R, Aradu.6C8N6, Aradu.0Y28S,
Aradu.955D0, Aradu.P4PRT, Aradu.H56YA, Aradu.DI62N, Aradu.V5158, Aradu.265QA, Aradu.Y9QTC, Aradu.PYF2H, Aradu.NW834, Aradu.MV4ZQ, Aradu.MQH1X, Aradu.D04NJ, Aradu.42D9A, Aradu.E8471, Aradu.MU261, Aradu.Y12B3, Aradu.5MM0E, Aradu.FY42A, Aradu.CC6QF, Aradu.AG758, Aradu.KJ4ZH, Aradu.D9AP3, Aradu.1R5WG, Aradu.R0U9B, Aradu.14077,
Aradu.04DPI, Aradu.NRF9P, Aradu.YI73Y, Aradu.25J3J, Aradu.J6TU0, Aradu.82QHZ, Aradu.2GW9A, Aradu.JZD39, Aradu.LTN41, Aradu.AL413, Aradu.S5DK0, Aradu.C8ZQI, Aradu.ZUG9I, Aradu.1H2HC, Aradu.DLN3B, Aradu.PP8B2, Aradu.E99UV, Aradu.524PX, Aradu.HMI59, Aradu.4I33C, Aradu.RC2C1, Aradu.SH8Q1, Aradu.X98SB, Aradu.V5YG1, Aradu.RK3N5,
Aradu.H26ZU, Aradu.J743M, Aradu.A6TG7, Aradu.93YSZ, Aradu.YV0Y1, Aradu.VR6P3, Aradu.Z753H, Aradu.K7K8B, Aradu.G3XBG, Aradu.12J5W, Aradu.L2RLN, Aradu.VB4ZI, Aradu.I6QB3, Aradu.HS2H7, Aradu.14NHI, Aradu.Y8MGE, Aradu.04RDY, Aradu.10B9L, Aradu.DCZ6C, Aradu.JM1K2, Aradu.IHM71, Aradu.5D1IW, Aradu.QU3KT, Aradu.V1Z49, Aradu.PM4BT,
Aradu.2LH1T, Aradu.W21UW, Aradu.5HX5K, Aradu.HUS6A, Aradu.88E60, Aradu.ISV8J, Aradu.GAK12, Aradu.PMB3R, Aradu.EQ3RA, Aradu.Q0ACZ, Aradu.0291B, Aradu.U2CVT, Aradu.I4J3Q, Aradu.1LZ7F, Aradu.D43UE, Aradu.22BDB, Aradu.QV5DJ, Aradu.88GAJ, Aradu.PW4PJ, Aradu.D938J, Aradu.3TN8V, Aradu.H3B9I, Aradu.S6IK1, Aradu.AY7XX, Aradu.0Z7R2,
Aradu.U8ALB, Aradu.IT2VY, Aradu.6H4PP

Regulon: Aradu.X3GS1 targets
